One subsystem of EMBL GEMs Acinetobacter kookii ANC 4667, a genome-scale metabolic model of Acinetobacter kookii ANC 4667: 10 reactions and 14 genes.
The model file names no subsystems; reactions are grouped by the subsystem or pathway that their identifiers have in BiGG, VMH, KEGG or MetaCyc, so a group may be only a fragment of its pathway.

1. Benzoate 1,2-dioxygenase, EC 1.14.12.10
   H+ + NADH + O2 + Benzoate -> NAD+ + Cis-1,2-Dihydroxycyclohexa-3,5-diene-1-carboxylate  (cytosol)
   Genes: (WP_092819601.1 and WP_092819602.1) or (WP_092819600.1 and WP_092819601.1 and WP_092819602.1)

2. 1,2-dihydrodihydroxybenzoate dehydrogenase, EC 1.3.1.25
   NAD+ + Cis-1,2-Dihydroxycyclohexa-3,5-diene-1-carboxylate -> CO2 + NADH + Catechol  (cytosol)
   Genes: WP_092819603.1

3. Catechol 1,2-dioxygenase;, EC 1.13.11.1
   O2 + Catechol -> 2 H+ + Cis,cis-Muconate  (cytosol)
   Genes: WP_092819599.1

4. Muconate cycloisomerase, EC 5.5.1.1
   H+ + Cis,cis-Muconate <-> Mucolactone  (cytosol)
   Genes: WP_092819598.1

5. Mucolactone isomerase, EC 5.3.3.4
   Mucolactone <-> 5-Oxo-4,5-dihydrofuran-2-acetate  (cytosol)
   Genes: WP_086175661.1

6. 3-oxoadipate enol-lactone hydrolase, EC 3.1.1.24
   H2O + 5-Oxo-4,5-dihydrofuran-2-acetate -> H+ + 3-Oxoadipate  (cytosol)
   Genes: WP_092819608.1

7. 3-oxoadipate CoA-transferase, EC 2.8.3.6
   Succinyl-CoA + 3-Oxoadipate -> 3-Oxoadipyl-CoA + Succinate  (cytosol)
   Genes: WP_092819526.1 and WP_092819527.1

8. Protocatechuate 3 4 dioxygenase, EC 1.13.11.3
   O2 + 3,4-Dihydroxybenzoate -> 2 H+ + Cis,cis-Butadiene-1,2,4-tricarboxylate  (cytosol)
   Genes: WP_092819519.1 and WP_092819520.1

9. MUCCY kt, EC 5.5.1.2
   H+ + Cis,cis-Butadiene-1,2,4-tricarboxylate -> 4-Carboxymuconolactone  (cytosol)
   Genes: WP_092819524.1

10. 4CMLCL kt, EC 4.1.1.44
   H+ + 4-Carboxymuconolactone -> CO2 + 5-Oxo-4,5-dihydrofuran-2-acetate  (cytosol)
   Genes: WP_092819521.1

Genes: WP_092819526.1, WP_092819527.1, WP_092819521.1, WP_092819601.1, WP_092819602.1, WP_092819600.1, WP_092819603.1, WP_092819599.1, WP_092819598.1, WP_092819524.1, WP_086175661.1, WP_092819608.1, WP_092819519.1, WP_092819520.1

Subsystem: Aromatic Compounds Degradation, B Ketoadipate pathway